L-arginine biosynthesis in Vreelandella azerica

Class: Amino-acid biosynthesis. Proteins placed by automatic annotation (unreviewed entries).

Sub-pathway: N(2)-acetyl-L-ornithine from L-glutamate
Step 1 of 4: amino-acid N-acetyltransferase (EC 2.3.1.1); glutamate N-acetyltransferase (EC 2.3.1.35). Genes: argJ (HLB35_02695, A0A7Y3TVB4)
  L-glutamate + acetyl-CoA = N-acetyl-L-glutamate + CoA + H(+) [RHEA:24292]
  N(2)-acetyl-L-ornithine + L-glutamate = N-acetyl-L-glutamate + L-ornithine [RHEA:15349]
Step 2 of 4: acetylglutamate kinase (EC 2.7.2.8). Genes: argB (HLB35_00500, A0A7Y3TUR9)
  N-acetyl-L-glutamate + ATP = N-acetyl-L-glutamyl 5-phosphate + ADP [RHEA:14629]
Step 4 of 4: acetylornithine transaminase (EC 2.6.1.11). Genes: argD (HLB35_00740, A0A7Y3TVJ4)
  N(2)-acetyl-L-ornithine + 2-oxoglutarate = N-acetyl-L-glutamate 5-semialdehyde + L-glutamate [RHEA:18049]

Sub-pathway: carbamoyl phosphate from bicarbonate
Step 1 of 1: carbamoyl-phosphate synthase (glutamine-hydrolyzing) (EC 6.3.5.5). Genes: carA (HLB35_08675, A0A7Y3TX29)
  hydrogencarbonate + L-glutamine + 2 ATP + H2O = carbamoyl phosphate + L-glutamate + 2 ADP + phosphate + 2 H(+) [RHEA:18633]
  L-glutamine + H2O = L-glutamate + NH4(+) [RHEA:15889]

Sub-pathway: L-arginine from L-ornithine and carbamoyl phosphate
Step 3 of 3: argininosuccinate lyase (EC 4.3.2.1). Genes: argH (HLB35_13855, A0A7Y3TYG8)
  2-(N(omega)-L-arginino)succinate = fumarate + L-arginine [RHEA:24020]
